A KEGG organism pathway
Organism: Euhalothece natronophila (Prokaryotes > Bacteria > Cyanobacteriota > Euhalothece)
Projected from a reference pathway through KEGG orthologs, so not all of it need apply to this organism.
Only part of this genome's gene assignments is listed here.

Reactions
  Acetyl phosphate <=> Acetate. ATP + Acetate <=> ADP + Acetyl phosphate (R00315, EC 2.7.2.1). Catalysed by acetate kinase: FRE64_09555.
  Taurine => 5-L-Glutamyl-taurine. (5-L-Glutamyl)-peptide + Taurine <=> Peptide + 5-L-Glutamyl-taurine (R01687, EC 2.3.2.2). Catalysed by gamma-glutamyltranspeptidase / glutathione hydrolase: FRE64_00570.
  L-Alanine <=> Pyruvate. L-Alanine + NAD+ + H2O <=> Pyruvate + Ammonia + NADH + H+ (R00396, EC 1.4.1.1). Catalysed by alanine dehydrogenase: ald (FRE64_00260).

This pathway is Taurine and hypotaurine metabolism - Euhalothece natronophila.
KEGG pathway enn00430
Class: Metabolism > Metabolism of other amino acids
